Urea cycle in Martelella mediterranea

Class: Nitrogen metabolism. Proteins placed by automatic annotation (unreviewed entries).

Sub-pathway: L-ornithine and urea from L-arginine
Step 1 of 1: arginase (EC 3.5.3.1). Genes: EDC90_1001182 (A0A4R3P5T9)
  L-arginine + H2O = urea + L-ornithine [RHEA:20569]
